Gemmobacter-aquarius (paromita98/RECONSTRUCTION-OF-GENOME-SCALE-METABOLIC-MODEL): PWY1ZNC-1
Organism: Paragemmobacter aquarius
7 reactions and 1 gene.

1. ATP:sulfate adenylyltransferase (rxn00379_c0), EC 2.7.7.4
   ATP + Sulfate <-> PPi + APS  (cytosol)
   Genes: NZ_CP028918_1_3288138_3289211

2. ATP:adenylylsulfate 3'-phosphotransferase (rxn00361_c0), EC 2.7.1.25
   ATP + APS -> H+ + ADP + 3-phosphoadenylylsulfate  (cytosol)

3. adenosine 3',5'-bisphosphate,sulfite:oxidized-thioredoxin oxidoreductase (3'-phosphoadenosine-5'-phosphosulfate -forming) (rxn05239_c0), EC 1.8.4.8
   3-phosphoadenylylsulfate + trdrd -> H+ + Adenosine 3-5-bisphosphate + Sulfite + trdox  (cytosol)

4. sulphite reductase (rxn05902_c0), EC 1.8.7.1
   6 H+ + Sulfite + 6 Reducedferredoxin -> 3 H2O + H2S + 6 Oxidizedferredoxin  (cytosol)

5. phosphoadenylyl-sulfate reductase (glutaredoxin) (rxn09069_c0), EC 1.8.4.8
   3-phosphoadenylylsulfate + glutaredoxin (reduced) -> H+ + Adenosine 3-5-bisphosphate + Sulfite + glutaredoxin (oxidized)  (cytosol)

6. ATP:selenate adenylyltransferase (rxn03373_c0), EC 2.7.7.4
   ATP + Selenate -> PPi + H+ + Adenylylselenate  (cytosol)
   Genes: NZ_CP028918_1_3288138_3289211

7. ATP:adenylylsulfate 3'-phosphotransferase (rxn03372_c0), EC 2.7.1.25
   ATP + Adenylylselenate -> H+ + ADP + 3'-Phosphoadenylylselenate  (cytosol)